Pyruvate oxidation in Leptothermofonsia sichuanensis E412

Genome GCF_019891175.1 (Cyanobacteriota); 7 of 10 orthologous groups present.

- AcoB, Pyruvate/2-oxoglutarate/acetoin dehydrogenase complex, dehydrogenase (E1) component, beta subunit (COG0022; EC 1.2.4.1): J5X98_RS09610 (WP_223049790.1, 327 aa)
  N(6)-[(R)-lipoyl]-L-lysyl-[protein] + pyruvate + H(+) = N(6)-[(R)-S(8)-acetyldihydrolipoyl]-L-lysyl-[protein] + CO2
- AceF, Pyruvate/2-oxoglutarate dehydrogenase complex, dihydrolipoamide acyltransferase (E2) component (COG0508; EC 2.3.1.12): J5X98_RS25330 (WP_223047772.1, 434 aa)
  N(6)-[(R)-dihydrolipoyl]-L-lysyl-[protein] + acetyl-CoA = N(6)-[(R)-S(8)-acetyldihydrolipoyl]-L-lysyl-[protein] + CoA
- PorA, Pyruvate:ferredoxin oxidoreductase or related 2-oxoacid:ferredoxin oxidoreductase, alpha subunit (COG0674; EC 1.2.7.1): J5X98_RS13175 (WP_223050383.1, 1225 aa)
  2 oxidized [2Fe-2S]-[ferredoxin] + pyruvate + CoA = 2 reduced [2Fe-2S]-[ferredoxin] + acetyl-CoA + CO2 + H(+)
- PorB, Pyruvate:ferredoxin oxidoreductase or related 2-oxoacid:ferredoxin oxidoreductase, beta subunit (COG1013; EC 1.2.7.1): J5X98_RS13175 (WP_223050383.1, 1225 aa)
  2 oxidized [2Fe-2S]-[ferredoxin] + pyruvate + CoA = 2 reduced [2Fe-2S]-[ferredoxin] + acetyl-CoA + CO2 + H(+)
- PorG, Pyruvate:ferredoxin oxidoreductase or related 2-oxoacid:ferredoxin oxidoreductase, gamma subunit (COG1014; EC 1.2.7.1): J5X98_RS13175 (WP_223050383.1, 1225 aa)
  2 oxidized [2Fe-2S]-[ferredoxin] + pyruvate + CoA = 2 reduced [2Fe-2S]-[ferredoxin] + acetyl-CoA + CO2 + H(+)
- AcoA, TPP-dependent pyruvate or acetoin dehydrogenase subunit alpha (COG1071; EC 1.2.4.1): J5X98_RS08585 (WP_223049627.1, 344 aa)
  N(6)-[(R)-lipoyl]-L-lysyl-[protein] + pyruvate + H(+) = N(6)-[(R)-S(8)-acetyldihydrolipoyl]-L-lysyl-[protein] + CO2
- PorD, Pyruvate:ferredoxin oxidoreductase or related 2-oxoacid:ferredoxin oxidoreductase, delta subunit (COG1144; EC 1.2.7.1): J5X98_RS13175 (WP_223050383.1, 1225 aa)
  2 oxidized [2Fe-2S]-[ferredoxin] + pyruvate + CoA = 2 reduced [2Fe-2S]-[ferredoxin] + acetyl-CoA + CO2 + H(+)
Not found in this genome: PflD (COG1882), AceE (COG2609), PDC1 (COG3961)
